Pathway: ABC transporters - Phreatobacter cathodiphilus
KEGG pathway phr02010
Organism: Phreatobacter cathodiphilus (Prokaryotes > Bacteria > Alphaproteobacteria > Phreatobacter)
Projected from a reference pathway through KEGG orthologs, so not all of it need apply to this organism.
Class: Environmental Information Processing > Membrane transport

## Interactions and regulation (reference wiring, genes placed by orthology)
* Key: -> activation, -| inhibition, => induced expression, =| repressed expression, --- binding, -+- dissociation, ..> indirect effect, -/- lost interaction, ... state change.
* Orthophosphate is linked to the complex of C6569_12220 [pstB] + pstA + pstC + pstS/C6569_12235 [pstS] (relation type not given)
* Tungstate is linked to the complex of C6569_19175 [tupC] + C6569_19180 [tupB] + C6569_19170 [tupA] (relation type not given)
* Nitrate/Nitrite/Cyanate is linked to the complex of C6569_06580 [nrtC]/C6569_17865 [nrtC] + ntrB + C6569_06595 [nrtA]/C6569_17875 [nrtA] (relation type not given)
* Orthophosphoric monoester is linked to the complex of phnC + phnE + phnD/C6569_03180 [phnD] (relation type not given)
* Lipopolysaccharide is linked to the complex of C6569_10885 [wzt] + C6569_10890 [wzm] (relation type not given)
* Alkanesulfonate is linked to the complex of C6569_05810 [ssuB]/C6569_15535 [ssuB] + C6569_05815 [ssuC]/C6569_15530 [ssuC] + C6569_05820 [ssuA]/C6569_15525 [ssuA] (relation type not given)
* Fe3+ is linked to the complex of C6569_08205 [afuC] + C6569_00275 [afuB] + C6569_00280 [afuA]/C6569_15335 [afuA]/C6569_15905 [afuA] (relation type not given)
* Molybdate is linked to the complex of C6569_06800 [modC] + modB + modA/C6569_09500 [modA] (relation type not given)
* L-Amino acid is linked to the complex of C6569_08335 [aapP] + C6569_08340 [aapM]/C6569_18865 [aapM] + C6569_08345 [aapQ]/C6569_18870 [aapQ] + C6569_01930 [aapJ] group (C6569_01930 [aapJ], C6569_03995 [aapJ], C6569_07015 [aapJ], C6569_08350 [aapJ], C6569_18875 [aapJ]) (relation type not given)
* Lipoprotein is linked to the complex of C6569_06450 [lolD]/C6569_14745 [lolD] + C6569_06445 [lolC_E_F]/C6569_14750 [lolC_E_F] (relation type not given)
* Putrescine is linked to the complex of C6569_17145 [potI] + C6569_17155 [potG] + C6569_17160 [potF] + C6569_17150 [potH] (relation type not given)
* Lipopolysaccharide is linked to the complex of lptB + lptG/C6569_01005 [lptG] + lptF/C6569_01010 [lptF] (relation type not given)
* Heme is linked to the complex of ccmA + ccmB + C6569_17205 [ccmC] (relation type not given)
* Maltose/Maltodextrin is linked to C6569_00905 [msmX] group (C6569_00905 [msmX], C6569_03135 [msmX], C6569_03195 [msmX], C6569_19825 [msmX]) (relation type not given)
* Galactose oligosaccharide/Cyclomaltodextrin/Maltodextrin is linked to C6569_00905 [msmX] group (relation type not given)
* L-Valine/L-Leucine/L-Isoleucine is linked to the complex of livF group (livF, C6569_02085 [livF], C6569_02210 [livF], C6569_04865 [livF], C6569_05830 [livF], C6569_08680 [livF], C6569_10210 [livF], C6569_11430 [livF], C6569_13545 [livF], C6569_13715 [livF], C6569_15035 [livF], C6569_15790 [livF], C6569_18995 [livF], C6569_20390 [livF], C6569_20875 [livF]) + livG group (livG, C6569_05060 [livG], C6569_08820 [livG], C6569_00875 [livG], C6569_01720 [livG], C6569_02095 [livG], C6569_02215 [livG], C6569_04705 [livG], C6569_04860 [livG], C6569_05835 [livG], C6569_08675 [livG], C6569_10205 [livG], C6569_13550 [livG], C6569_13735 [livG], C6569_15040 [livG], C6569_15795 [livG], C6569_16060 [livG], C6569_18990 [livG], C6569_20385 [livG], C6569_20895 [livG]) + C6569_00870 [livM] group (C6569_00870 [livM], C6569_01715 [livM], C6569_02100 [livM], C6569_04700 [livM], C6569_04855 [livM], C6569_05840 [livM], C6569_08670 [livM], C6569_10200 [livM], C6569_11440 [livM], C6569_13530 [livM], C6569_13725 [livM], C6569_15025 [livM], C6569_15800 [livM], C6569_16055 [livM], C6569_17605 [livM], C6569_18985 [livM], C6569_20380 [livM], C6569_20885 [livM]) + C6569_00865 [livH] group (C6569_00865 [livH], C6569_01710 [livH], C6569_02105 [livH], C6569_02220 [livH], C6569_04695 [livH], C6569_04850 [livH], C6569_05065 [livH], C6569_05845 [livH], C6569_08665 [livH], C6569_08825 [livH], C6569_10195 [livH], C6569_11435 [livH], C6569_13535 [livH], C6569_13730 [livH], C6569_15030 [livH], C6569_15805 [livH], C6569_16050 [livH], C6569_17610 [livH], C6569_18980 [livH], C6569_20375 [livH], C6569_20890 [livH]) + C6569_00860 [livK] group (C6569_00860 [livK], C6569_01695 [livK], C6569_02110 [livK], C6569_02225 [livK], C6569_04325 [livK], C6569_04690 [livK], C6569_04845 [livK], C6569_05070 [livK], C6569_05850 [livK], C6569_08660 [livK], C6569_08830 [livK], C6569_10220 [livK], C6569_11445 [livK], C6569_12850 [livK], C6569_13540 [livK], C6569_13720 [livK], C6569_14305 [livK], C6569_15045 [livK], C6569_15810 [livK], C6569_16035 [livK], C6569_16245 [livK], C6569_17615 [livK], C6569_19005 [livK], C6569_20370 [livK], C6569_20880 [livK]) (relation type not given)
* Melibiose/Raffinose/Isomaltotriose is linked to C6569_00905 [msmX] group (relation type not given)
* Mannitol/D-Sorbitol is linked to C6569_00905 [msmX] group (relation type not given)
* Urea is linked to the complex of urtE + urtD + urtC + urtB + urtA (relation type not given)
* Sucrose/Maltose/alpha,alpha-Trehalose is linked to C6569_00905 [msmX] group (relation type not given)
* Cellobiose is linked to C6569_00905 [msmX] group (relation type not given)
* alpha-1,5-L-Arabinobiose/alpha-1,5-L-Arabinotriose/alpha-1,5-L-Arabinotetraose is linked to C6569_00905 [msmX] group (relation type not given)
* Chitobiose is linked to C6569_00905 [msmX] group (relation type not given)
* Phospholipid is linked to the complex of C6569_05950 [mlaF] + C6569_05945 [mlaE] + C6569_05955 [mlaD] (relation type not given)
* Fe(III)hydroxamate is linked to the complex of C6569_03285 [fhuD] + C6569_03280 [fhuB] + C6569_03290 [fhuC] (relation type not given)
* D-Glucose/D-Mannose is linked to C6569_00905 [msmX] group (relation type not given)
* Adenosine/Inosine/Uridine is linked to the complex of C6569_05640 [bmpA] + C6569_18840 [nupC] + C6569_18850 [nupA] + C6569_18845 [nupB] (relation type not given)
* Zinc cation/Manganese/Fe2+ is linked to the complex of C6569_19850 [troB] + C6569_19860 [troD] + C6569_19855 [troC] + C6569_19845 [troA] (relation type not given)
* Biotin is linked to C6569_02250 [bioY] (relation type not given)
* Biotin is linked to C6569_02250 [bioY] (relation type not given)
* sn-Glycerol 3-phosphate is linked to the complex of C6569_16290 [ugpC]/C6569_19075 [ugpC] + C6569_16295 [ugpE]/C6569_19060 [ugpE] + C6569_16300 [ugpA]/C6569_19065 [ugpA] + C6569_16305 [ugpB]/C6569_19070 [ugpB] (relation type not given)

## Genes
* C6569_19170: sulfate transporter [K05772]
* C6569_19180: ABC transporter permease [K05773]
* C6569_19175: ABC transporter ATP-binding protein [K06857; EC 7.3.2.6]
* C6569_06595: nitrate ABC transporter substrate-binding protein [K15576]
* C6569_17875: bicarbonate-binding protein [K15576]
* ntrB (C6569_06585): nitrate ABC transporter, permease protein [K15577]
* ntrB (C6569_17870): nitrate ABC transporter, permease protein [K15577]
* C6569_06580: nitrate/sulfonate/bicarbonate ABC transporter ATP-binding protein [K15578; EC 7.3.2.4]
* C6569_17865: nitrate ABC transporter ATP-binding protein [K15578; EC 7.3.2.4]
* C6569_05820: nitrate ABC transporter substrate-binding protein [K15553]
* C6569_15525: ABC transporter substrate-binding protein [K15553]
* C6569_05815: nitrate ABC transporter permease [K15554]
* C6569_15530: ABC transporter permease [K15554]
* C6569_05810: ABC transporter [K15555; EC 7.6.2.14]
* C6569_15535: hypothetical protein [K15555; EC 7.6.2.14]
* modA (C6569_06810): molybdate ABC transporter substrate-binding protein [K02020]
* C6569_09500: molybdenum ABC transporter substrate-binding protein [K02020]
* modB (C6569_06805): molybdate ABC transporter permease subunit [K02018]
* C6569_06800: ABC transporter [K02017; EC 7.3.2.5]
* C6569_00280: Fe(3+) ABC transporter substrate-binding protein [K02012]
* C6569_15335: putative 2-aminoethylphosphonate ABC transporter substrate-binding protein [K02012]
* C6569_15905: putative 2-aminoethylphosphonate ABC transporter substrate-binding protein [K02012]
* C6569_00275: iron ABC transporter permease [K02011]
* C6569_08205: ABC transporter ATP-binding protein [K02010; EC 7.2.2.7]
* C6569_17160: spermidine/putrescine ABC transporter substrate-binding protein PotF [K11073]
* C6569_17145: putrescine ABC transporter permease PotI [K11074]
* C6569_17150: putrescine/spermidine ABC transporter permease [K11075]
* C6569_17155: polyamine ABC transporter ATP-binding protein [K11076; EC 7.6.2.16]
* C6569_00905: sugar ABC transporter ATP-binding protein [K10112; EC 7.5.2.-]
* C6569_03135: glycerol-3-phosphate ABC transporter ATP-binding protein [K10112; EC 7.5.2.-]
* C6569_03195: glycerol-3-phosphate ABC transporter ATP-binding protein [K10112; EC 7.5.2.-]
* C6569_19825: sugar ABC transporter ATP-binding protein [K10112; EC 7.5.2.-]
* C6569_05955: hypothetical protein [K02067]
* C6569_05945: ABC transporter permease [K02066]
* C6569_05950: ABC transporter ATP-binding protein [K02065]
* C6569_05640: BMP family ABC transporter substrate-binding protein [K07335]
* C6569_18845: sugar ABC transporter permease [K23535]
* C6569_18840: ABC transporter permease [K23536]
* C6569_18850: ABC transporter [K23537]
* C6569_16305: sn-glycerol-3-phosphate ABC transporter substrate-binding protein UgpB [K05813]
* C6569_19070: ABC transporter substrate-binding protein [K05813]
* C6569_16300: sn-glycerol-3-phosphate ABC transporter permease UgpA [K05814]
* C6569_19065: ABC transporter permease [K05814]
* C6569_16295: sn-glycerol-3-phosphate ABC transporter permease UgpE [K05815]
* C6569_19060: ABC transporter permease [K05815]
* C6569_16290: sn-glycerol-3-phosphate ABC transporter ATP-binding protein UgpC [K05816; EC 7.6.2.10]
* C6569_19075: ABC transporter ATP-binding protein [K05816; EC 7.6.2.10]
* pstS (C6569_04575): phosphate ABC transporter substrate-binding protein PstS [K02040]
* C6569_12235: phosphate ABC transporter substrate-binding protein [K02040]
* pstC (C6569_12230): phosphate ABC transporter permease subunit PstC [K02037]
* pstA (C6569_12225): phosphate ABC transporter permease PtsA [K02038]
* C6569_12220: phosphate ABC transporter ATP-binding protein [K02036; EC 7.3.2.1]
* C6569_03180: phosphonate ABC transporter [K02044]
* phnD (C6569_13075): phosphonate ABC transporter substrate-binding protein [K02044]
* phnD (C6569_13080): phosphonate ABC transporter substrate-binding protein [K02044]
* phnE (C6569_03175): phosphonate ABC transporter, permease protein PhnE [K02042]
* phnE (C6569_13085): phosphonate ABC transporter, permease protein PhnE [K02042]
* phnE (C6569_13090): phosphonate ABC transporter, permease protein PhnE [K02042]
* phnC (C6569_03170): phosphonate ABC transporter ATP-binding protein [K02041; EC 7.3.2.2]
* phnC (C6569_13070): phosphonate ABC transporter ATP-binding protein [K02041; EC 7.3.2.2]
* C6569_01930: amino acid ABC transporter substrate-bindnig protein [K09969]
* C6569_03995: amino acid ABC transporter substrate-binding protein [K09969]
* C6569_07015: amino acid ABC transporter substrate-binding protein [K09969]
* C6569_08350: amino acid ABC transporter substrate-binding protein [K09969]
* C6569_18875: amino acid ABC transporter substrate-binding protein [K09969]
* C6569_08345: amino acid ABC transporter permease [K09970]
* C6569_18870: amino acid ABC transporter permease [K09970]
* C6569_08340: amino acid ABC transporter permease [K09971]
* C6569_18865: amino acid ABC transporter permease [K09971]
* C6569_08335: ABC transporter ATP-binding protein [K09972; EC 7.4.2.1]
* C6569_00860: twin-arginine translocation pathway signal protein [K01999]
* C6569_01695: branched-chain amino acid ABC transporter [K01999]
* C6569_02110: ABC transporter substrate-binding protein [K01999]
* C6569_02225: twin-arginine translocation pathway signal protein [K01999]
* C6569_04325: ABC transporter permease [K01999]
* C6569_04690: ABC transporter substrate-binding protein [K01999]
* C6569_04845: branched-chain amino acid ABC transporter substrate-binding protein [K01999]
* C6569_05070: ABC transporter substrate-binding protein [K01999]
* C6569_05850: ABC transporter substrate-binding protein [K01999]
* C6569_08660: branched-chain amino acid ABC transporter substrate-binding protein [K01999]
* C6569_08830: amino acid ABC transporter substrate-binding protein [K01999]
* C6569_10220: branched chain amino acid ABC transporter substrate-binding protein [K01999]
* C6569_11445: branched-chain amino acid ABC transporter substrate-binding protein [K01999]
* C6569_12850: ABC transporter permease [K01999]
* C6569_13540: ABC transporter permease [K01999]
* C6569_13720: ABC transporter permease [K01999]
* C6569_14305: ABC transporter permease [K01999]
* C6569_15045: ABC transporter permease [K01999]
* C6569_15810: amino acid ABC transporter substrate-binding protein [K01999]
* C6569_16035: ABC transporter substrate-binding protein [K01999]
* C6569_16245: ABC transporter permease [K01999]
* C6569_17615: ABC transporter substrate-binding protein [K01999]
* C6569_19005: ABC transporter substrate-binding protein [K01999]
* C6569_20370: ABC transporter substrate-binding protein [K01999]
* C6569_20880: amino acid ABC transporter substrate-binding protein [K01999]
* C6569_00865: branched-chain amino acid ABC transporter permease [K01997]
* C6569_01710: branched-chain amino acid ABC transporter permease [K01997]
* C6569_02105: branched-chain amino acid ABC transporter permease [K01997]
* C6569_02220: ABC transporter permease [K01997]
* C6569_04695: branched-chain amino acid ABC transporter permease [K01997]
* C6569_04850: branched-chain amino acid ABC transporter permease [K01997]
* C6569_05065: branched-chain amino acid ABC transporter permease [K01997]
* C6569_05845: branched-chain amino acid ABC transporter permease [K01997]
* C6569_08665: amino acid ABC transporter permease [K01997]
* C6569_08825: branched-chain amino acid ABC transporter permease [K01997]
* C6569_10195: branched-chain amino acid ABC transporter permease LivH [K01997]
* C6569_11435: branched-chain amino acid ABC transporter permease [K01997]
* C6569_13535: branched-chain amino acid ABC transporter permease [K01997]
* C6569_13730: branched-chain amino acid ABC transporter permease [K01997]
* C6569_15030: branched-chain amino acid ABC transporter permease [K01997]
* C6569_15805: branched-chain amino acid ABC transporter permease [K01997]
* C6569_16050: ABC transporter ATP-binding protein [K01997]
* C6569_17610: branched-chain amino acid ABC transporter permease [K01997]
* C6569_18980: branched-chain amino acid ABC transporter permease [K01997]
* C6569_20375: branched-chain amino acid ABC transporter permease [K01997]
* C6569_20890: branched-chain amino acid ABC transporter permease [K01997]
* C6569_00870: branched-chain amino acid ABC transporter permease [K01998]
* C6569_01715: branched-chain amino acid ABC transporter permease [K01998]
* C6569_02100: branched-chain amino acid ABC transporter permease [K01998]
* C6569_04700: branched-chain amino acid ABC transporter permease [K01998]
* C6569_04855: branched-chain amino acid ABC transporter permease [K01998]
* C6569_05060: ABC transporter [K01995]
* C6569_05840: branched-chain amino acid ABC transporter permease [K01998]
* C6569_08670: branched-chain amino acid ABC transporter permease [K01998]
* C6569_08820: hypothetical protein [K01995]
* C6569_10200: branched-chain amino acid ABC transporter permease [K01998]
* C6569_11440: branched-chain amino acid ABC transporter permease [K01998]
* C6569_13530: branched-chain amino acid ABC transporter permease [K01998]
* C6569_13725: branched-chain amino acid ABC transporter permease [K01998]
* C6569_15025: branched-chain amino acid ABC transporter permease [K01998]
* C6569_15800: branched-chain amino acid ABC transporter permease [K01998]
* C6569_16055: branched-chain amino acid ABC transporter permease [K01998]
* C6569_17605: branched-chain amino acid ABC transporter permease [K01998]
* C6569_18985: branched-chain amino acid ABC transporter permease [K01998]
* C6569_20380: branched-chain amino acid ABC transporter permease [K01998]
* C6569_20885: branched-chain amino acid ABC transporter permease [K01998]
* C6569_00875: ABC transporter ATP-binding protein [K01995]
* C6569_01720: ABC transporter ATP-binding protein [K01995]
* C6569_02095: ABC transporter ATP-binding protein [K01995]
* C6569_02215: ABC transporter ATP-binding protein [K01995]
* C6569_04705: ABC transporter ATP-binding protein [K01995]
* C6569_04860: ABC transporter ATP-binding protein [K01995]
* C6569_05835: ABC transporter ATP-binding protein [K01995]
* C6569_08675: ABC transporter ATP-binding protein [K01995]
* C6569_10205: ABC transporter ATP-binding protein [K01995]
* livG (C6569_11425): high-affinity branched-chain amino acid ABC transporter ATP-binding protein LivG [K01995]
* C6569_13550: ABC transporter ATP-binding protein [K01995]
* C6569_13735: ABC transporter ATP-binding protein [K01995]
* C6569_15040: ABC transporter ATP-binding protein [K01995]
* C6569_15795: ABC transporter ATP-binding protein [K01995]
* C6569_16060: ABC transporter ATP-binding protein [K01995]
* livG (C6569_17600): high-affinity branched-chain amino acid ABC transporter ATP-binding protein LivG [K01995]
* C6569_18990: ABC transporter ATP-binding protein [K01995]
* C6569_20385: ABC transporter ATP-binding protein [K01995]
* C6569_20895: ABC transporter ATP-binding protein [K01995]
* livF (C6569_01725): branched-chain amino acid ABC transporter ATP-binding protein [K01996]
* C6569_02085: ABC transporter ATP-binding protein [K01996]
* C6569_02210: ABC transporter ATP-binding protein [K01996]
* livF (C6569_04710): branched-chain amino acid ABC transporter ATP-binding protein [K01996]
* C6569_04865: ABC transporter ATP-binding protein [K01996]
* C6569_05830: ABC transporter ATP-binding protein [K01996]
* C6569_08680: ABC transporter ATP-binding protein [K01996]
* livF (C6569_08815): branched-chain amino acid ABC transporter ATP-binding protein [K01996]
* C6569_10210: ABC transporter ATP-binding protein [K01996]
* C6569_11430: ABC transporter ATP-binding protein [K01996]
* C6569_13545: ABC transporter ATP-binding protein [K01996]
* C6569_13715: ABC transporter ATP-binding protein [K01996]
* C6569_15035: ABC transporter ATP-binding protein [K01996]
* C6569_15790: ABC transporter ATP-binding protein [K01996]
* livF (C6569_17595): branched-chain amino acid ABC transporter ATP-binding protein [K01996]
* C6569_18995: ABC transporter ATP-binding protein [K01996]
* C6569_20390: ABC transporter ATP-binding protein [K01996]
* C6569_20875: ABC transporter ATP-binding protein [K01996]
* urtA (C6569_14925): urea ABC transporter substrate-binding protein [K11959]
* urtB (C6569_14930): urea ABC transporter permease subunit UrtB [K11960]
* urtC (C6569_14935): urea ABC transporter permease subunit UrtC [K11961]
* urtD (C6569_14940): urea ABC transporter ATP-binding protein UrtD [K11962]
* urtE (C6569_14945): urea ABC transporter ATP-binding subunit UrtE [K11963]
* C6569_18690: hypothetical protein [K13893]
* C6569_14810: microcin ABC transporter permease [K13894]
* C6569_14815: peptide ABC transporter permease [K13895]
* C6569_14830: microcin ABC transporter ATP-binding protein [K13896]
* C6569_03285: hypothetical protein [K23227]
* C6569_03280: Fe(3+)-hydroxamate ABC transporter permease FhuB [K23228]
* C6569_03290: iron-hydroxamate transporter ATP-binding subunit [K10829; EC 7.2.2.16]
* C6569_19845: manganese transporter [K11707]
* C6569_19855: hypothetical protein [K11708]
* C6569_19860: zinc ABC transporter permease [K11709]
* C6569_19850: manganese ABC transporter ATP-binding protein [K11710; EC 7.2.2.5]
* C6569_02250: biotin transporter BioY [K03523]
* C6569_10890: sugar ABC transporter permease [K09690]
* C6569_10885: ABC transporter ATP-binding protein [K09691; EC 7.5.2.14]
* C6569_06445: lipoprotein-releasing system transmembrane subunit LolC [K09808]
* C6569_14750: ABC transporter permease [K09808]
* C6569_06450: ABC transporter [K09810; EC 7.6.2.-]
* C6569_14745: ABC transporter ATP-binding protein [K09810; EC 7.6.2.-]
* ccmD (C6569_17200): heme exporter protein CcmD [K02196]
* C6569_17205: heme transporter HemC [K02195]
* ccmB (C6569_20015): heme exporter protein CcmB [K02194]
* ccmA (C6569_20020): heme ABC exporter ATP-binding protein CcmA [K02193; EC 7.6.2.5]
* C6569_01010: hypothetical protein [K07091]
* lptF (C6569_05365): LPS export ABC transporter permease LptF [K07091]
* C6569_01005: hypothetical protein [K11720]
* lptG (C6569_05360): LPS export ABC transporter permease LptG [K11720]
* lptB (C6569_01030): LPS export ABC transporter ATP-binding protein [K06861; EC 7.5.2.5]
* lptB (C6569_18365): LPS export ABC transporter ATP-binding protein [K06861; EC 7.5.2.5]
* C6569_17115: ABC transporter permease [K09811]
* ftsE (C6569_17110): cell division ATP-binding protein FtsE [K09812]
* C6569_11510: ABC transporter ATP-binding protein [K11085; EC 7.5.2.6]
* C6569_04025: metal ABC transporter permease [K24821]
* C6569_13580: multidrug ABC transporter ATP-binding protein [K18893]
* C6569_10945: type I secretion system permease/ATPase [K12536]
* C6569_13185: macrolide ABC transporter permease/ATP-binding protein MacB [K05685; EC 7.6.2.-]
* C6569_00045: ABC transporter ATP-binding protein [K02471]
* C6569_16655: ABC transporter [K02471]
* C6569_16690: ABC transporter ATP-binding protein [K02471]
* C6569_20285: ABC transporter ATP-binding protein [K02471]
